Mbd3
Organism: Mus musculus (translated from human by orthology)
Identifier: Q9Z2D8
Protein name: Methyl-CpG-binding domain protein 3

Regulation collected from pathway and interaction resources:
Aurka (Aurora kinase A) activates Mbd3 [HPRD, PhosphoPoint, PhosphoSite, SIGNOR, iPTMnet, phosphoELM; PMID 12354758]
Phosphorylation at Ser24 by Aurka [HPRD, KEA, PhosphoSite, SIGNOR, phosphoELM; PMID 12354758]
Phosphorylation at Ser85 by Aurka [HPRD, PhosphoSite, SIGNOR, phosphoELM; PMID 12354758]
Binding partners, no direction known: A3KG93 [HINT, Lit-BM-17; PMID 19703393, 21937684, 23455924]; Bcl11b [HINT, InnateDB; PMID 16091750, 33961781]; Chd3 [HINT, Lit-BM-17; PMID 25123934, 28977666]; Chd4 [HINT, Lit-BM-17; PMID 25123934, 28977666, 21670149, 25247294]; Gatad2a [HINT, HPRD, HuRI; PMID 12183469, 16738318, 25123934, 33961781]; Gatad2b [HINT, HPRD, IntAct; PMID 11756549, 12183469, 16738318, 25123934, 33961781, 25416956]; Hdac1 [HINT, HPRD, IntAct, Lit-BM-17, SPIKE; PMID 10444591, 12124384, 21258344, 23752268, 24048479, 25123934, 26496610, 33961781, 35271311, 11102443, 16428440, 17827154, 19041848, 21670149]; Hdac2 [HINT, Lit-BM-17; PMID 21258344, 23752268, 25123934, 35271311, 17827154, 19041848, 20388487]; Mbd2 [HINT, HPRD, InnateDB, Lit-BM-17; PMID 10444591, 10947852, 15456747, 15701600, 11297506]; Mbd3 [HINT, HPRD, Lit-BM-17; PMID 10947852, 12183469, 15456747, 15701600, 30980593]; Mbd3l1 [HPRD, Lit-BM-17; PMID 15456747]; Mbd3l2 [HINT, InnateDB, Lit-BM-17; PMID 15701600, 33961781]; Mkrn3 [HINT, HuRI; PMID 34692086]; Mta1 [HINT, Lit-BM-17; PMID 22196727, 25123934, 26028330, 21670149]; Mta2 [HINT, HPRD, Lit-BM-17, SPIKE; PMID 10444591, 12124384, 19703393, 25123934, 11297506]; Mta3 [HINT, Lit-BM-17; PMID 21258344, 25123934, 26028330, 12705869]; Rbbp4 [HINT, HPRD, Lit-BM-17; PMID 10444591, 25123934, 33961781, 35271311, 21670149, 27705803]; Rbbp7 [HINT, HPRD, Lit-BM-17; PMID 10444591, 25123934, 33961781, 26186194, 27705803]; Spen [HPRD, SPIKE; PMID 11331609, 16713569]; Stmn2 [HINT, HuRI; PMID 33961781]